IMP biosynthesis via salvage pathway in Mariniphaga anaerophila

Class: Purine metabolism. Proteins placed by automatic annotation (unreviewed entries).

Sub-pathway: IMP from hypoxanthine
Step 1 of 1: hypoxanthine phosphoribosyltransferase (EC 2.4.2.8). Genes: SAMN05444274_103320 (A0A1M4YEF2)
  GMP + diphosphate = guanine + 5-phospho-alpha-D-ribose 1-diphosphate [RHEA:25424]
  IMP + diphosphate = hypoxanthine + 5-phospho-alpha-D-ribose 1-diphosphate [RHEA:17973]
